Purine catabolism in Klebsiella pneumoniae ERR2221297
Subsystem of AGORA2 Klebsiella pneumoniae ERR2221297, a genome-scale metabolic model of Klebsiella pneumoniae ERR2221297, version 2.01. It holds 12 reactions and 12 genes.
Reactions are grouped by the subsystem they have in other AGORA2 strains.

- 5-amino-1-(5-phospho-D-ribosyl)imidazole-4-carboxylate + H+ -> 5-amino-1-(5-phospho-D-ribosyl)imidazole + CO2 in the cytoplasm. 5aizc decarboxylase (EC 4.1.1.21), encoded by (ERR2221297.contigs.RAST.CDS.4593 and ERR2221297.contigs.RAST.CDS.4592) or ERR2221297.contigs.RAST.CDS.4593 or ERR2221297.contigs.RAST.CDS.4592. MetaNetX MNXR81638.
- Adenosine + H2O + H+ -> Inosine + Ammonium in the cytoplasm. Adenosine Deaminase (EC 3.5.4.4), encoded by ERR2221297.contigs.RAST.CDS.5420. Rhea 24411; KEGG R01560; MetaNetX MNXR95432.
- Inosine + phosphate <-> Hypoxanthine + alpha-D-Ribose 1-phosphate in the cytoplasm. Purine-Nucleoside Phosphorylase (Inosine) (EC 2.4.2.1, 2.4.2.15), encoded by ERR2221297.contigs.RAST.CDS.768. Rhea 27649; KEGG R01863; MetaNetX MNXR103347.
- Deoxyinosine + phosphate <-> 2-Deoxy-D-ribose 1-phosphate + Hypoxanthine in the cytoplasm. Purine-Nucleoside Phosphorylase (Deoxyinosine) (EC 2.4.2.1, 2.4.2.4), encoded by ERR2221297.contigs.RAST.CDS.768. Rhea 27753; KEGG R02748; MetaNetX MNXR103348.
- 2-deoxyadenosine + phosphate <-> 2-Deoxy-D-ribose 1-phosphate + Adenine in the cytoplasm. Purine-Nucleoside Phosphorylase (Deoxyadenosine) (EC 2.4.2.1), encoded by ERR2221297.contigs.RAST.CDS.768. Rhea 27745; KEGG R02557; MetaNetX MNXR103344.
- Deoxyguanosine + phosphate <-> 2-Deoxy-D-ribose 1-phosphate + Guanine in the cytoplasm. Purine-Nucleoside Phosphorylase (Deoxyguanosine) (EC 2.4.2.1, 2.4.2.4), encoded by ERR2221297.contigs.RAST.CDS.768. Rhea 27741; KEGG R01969; MetaNetX MNXR103346.
- Guanine + H2O + H+ -> Ammonium + Xanthine in the cytoplasm. Guanine Deaminase (EC 3.5.4.3), encoded by ERR2221297.contigs.RAST.CDS.5606. Rhea 14668; KEGG R01676; MetaNetX MNXR100464.
- Diphosphate + Xanthosine 5-phosphate <-> 5-Phospho-alpha-D-ribose 1-diphosphate + Xanthine in the cytoplasm. Xanthine phosphoribosyltransferase, reversible (EC 2.4.2.22, 2.4.2.8), encoded by ERR2221297.contigs.RAST.CDS.1345 or ERR2221297.contigs.RAST.CDS.3741. MetaNetX MNXR70076.
- Guanosine + phosphate <-> Guanine + alpha-D-Ribose 1-phosphate in the cytoplasm. Purine-Nucleoside Phosphorylase (Guanosine) (EC 2.4.2.1, 2.4.2.15), encoded by ERR2221297.contigs.RAST.CDS.768. Rhea 13236; KEGG R02147; MetaNetX MNXR103345.
- Adenosine + H2O -> Adenine + D-ribose in the cytoplasm. adenosine hydrolase (EC 3.2.2.8), encoded by ERR2221297.contigs.RAST.CDS.5473 or ERR2221297.contigs.RAST.CDS.727. MetaNetX MNXR68287.
- Allantoin <-> (R)-Allantoin in the cytoplasm. (S)(+)-Allantoin racemase, encoded by ERR2221297.contigs.RAST.CDS.5609. MetaNetX MNXR93803.
- H2O + IMP -> Inosine + phosphate in the cytoplasm. 5-Nucleotidase (IMP) (EC 3.1.3.5, 3.1.3.99), encoded by ERR2221297.contigs.RAST.CDS.4609 or ERR2221297.contigs.RAST.CDS.2118. Rhea 27721; KEGG R01126; MetaNetX MNXR102030.

Genes: ERR2221297.contigs.RAST.CDS.4593, ERR2221297.contigs.RAST.CDS.4592, ERR2221297.contigs.RAST.CDS.5420, ERR2221297.contigs.RAST.CDS.5473, ERR2221297.contigs.RAST.CDS.727, ERR2221297.contigs.RAST.CDS.5609, ERR2221297.contigs.RAST.CDS.5606, ERR2221297.contigs.RAST.CDS.4609, ERR2221297.contigs.RAST.CDS.2118, ERR2221297.contigs.RAST.CDS.768, ERR2221297.contigs.RAST.CDS.1345, ERR2221297.contigs.RAST.CDS.3741